FMN biosynthesis in Parambassis ranga

Class: Cofactor biosynthesis. Proteins placed by automatic annotation (unreviewed entries).

Sub-pathway: FMN from riboflavin (ATP route)
Step 1 of 1: riboflavin kinase (EC 2.7.1.26). Genes: rfk (A0A6P7IY29)
  riboflavin + ATP = FMN + ADP + H(+) [RHEA:14357]
